Protein biosynthesis > translation initiation > Pre-Initiation Complex (PIC) module > eIF3 mRNA-to-PIC binding complex > component eIF3h
Spirodela polyrhiza, MapMan bin assignment (MapMan store resource 545)

Identifier: 17.3.1.3.8
Parent bin: Protein biosynthesis > translation initiation > Pre-Initiation Complex (PIC) module > eIF3 mRNA-to-PIC binding complex

Genes assigned to this bin (1):
- spipo4g0050300
